Organism: Homo sapiens
Category: Metabolite Pathway / Metabolic

Description
nona-2,4,6-trienoylcarnitine is an acylcarnitine. The general role of acylcarnitines is to transport acyl-groups, organic acids and fatty acids, from the cytoplasm into the mitochondria so that they can be broken down to produce energy. As part of this process, nona-2,4,6-trienoic acid is first transported into the cell via the long-chain fatty acid transport protein 1 (FATP1). Once inside the cell it undergoes a reaction to form an acyl-CoA derivative called nona-2,4,6-trienoyl-CoA. This reaction is facilitated by the long-chain fatty-acid CoA ligase 1 protein, which adds a CoA moiety to appropriate acyl groups. Many acyl-CoA groups will then further react with other zwitterionic compounds such as carnitine (to form acylcarnitines) and amino acids (to form acyl amides). The carnitine needed to form acylcarnitines inside the cell is transported into the cell by the organic cation/carnitine transporter 2. In forming an acylcarnitine derivative, nona-2,4,6-trienoyl-CoA reacts with L-carnitine to form nona-2,4,6-trienoylcarnitine. This reaction is catalyzed by carnitine O-palmitoyltransferase. This enzyme resides in the mitochondrial outer membrane. While this reaction takes place, the nona-2,4,6-trienoylcarnitine is moved into the mitochondrial intermembrane space. Following the reaction, the newly synthesized acylcarnitine is transported into the mitochondrial matrix by a mitochondrial carnitine/acylcarnitine carrier protein found in the mitochondrial inner membrane. Once in the matrix, nona-2,4,6-trienoylcarnitine can react with the carnitine O-palmitoyltransferase 2 enzyme found in the mitochondrial inner membrane to once again form nona-2,4,6-trienoyl-CoA and L-carnitine. nona-2,4,6-trienoyl-CoA then enters into the mitochondrial beta-oxidation pathway to form aceytl-CoA. Acetyl-CoA can go on to enter the TCA cycle, or it can react with L-carnitine to form L-acetylcarnitine in a reaction catalyzed by Carnitine O-acetyltransferase. This reaction can occur in both directions, and L-acetylcarnitine and CoA can react to form acetyl-CoA and L-carnitine in certain circumstances. Finally, acetyl-CoA in the cytosol can be catalyzed by acetyl-CoA carboxylase 1 to form malonyl-CoA, which inhibits the action of carnitine O-palmitoyltransferase 1, thereby preventing nona-2,4,6-trienoylcarnitine from forming and thereby preventing it from being transported into the mitochondria.

Reactions among these elements
1. Malonyl-CoA => Acetyl-CoA + Carbon dioxide; enzyme: Malonyl-CoA decarboxylase, mitochondrial (MLYCD)
2. Acetyl-CoA + L-Carnitine <=> L-Acetylcarnitine + Coenzyme A; enzyme: Carnitine O-acetyltransferase (CRAT)
3. L-Acetylcarnitine + L-Carnitine => Acetyl-CoA + Coenzyme A; enzyme: Carnitine O-acetyltransferase (CRAT)
4. Acetyl-CoA => Malonyl-CoA; enzyme: Acetyl-CoA carboxylase 1 (ACACA)

Proteins
Carnitine O-palmitoyltransferase 1, liver isoform (CPT1A, P50416); Long-chain fatty acid transport protein 1 (SLC27A1, Q6PCB7); Mitochondrial carnitine/acylcarnitine carrier protein (SLC25A20, O43772); Long-chain-fatty-acid--CoA ligase 1 (ACSL1, P33121); Acetyl-CoA carboxylase 1 (ACACA, Q13085); Malonyl-CoA decarboxylase, mitochondrial (MLYCD, O95822); Carnitine O-palmitoyltransferase 2, mitochondrial (CPT2, P23786); Carnitine O-acetyltransferase (CRAT, P43155); Transporter

Genes in the diagram
SLC22A5

Compounds and other labels in the diagram
Acetyl-CoA; Adenosine monophosphate; Adenosine triphosphate; Biotin; Carbon dioxide; Coenzyme A; Fatty Acids; L-Acetylcarnitine; L-Carnitine; Magnesium; Malonyl-CoA; Manganese; Pyrophosphate

References
PMID 1607358, PMID 8584017, PMID 14702039, PMID 12189492, PMID 7892212

Pathway: Acylcarnitine nona-2,4,6-trienoylcarnitine (SMP0123449, PW124905)